Pentose phosphate pathway in Flagellimonas hadalis

Class: Carbohydrate degradation. Proteins placed by automatic annotation (unreviewed entries).

Sub-pathway: D-ribose 5-phosphate from D-ribulose 5-phosphate (non-oxidative stage)
Step 1 of 1: ribose-5-phosphate isomerase (EC 5.3.1.6). Genes: rpiA (FOT42_004015, A0A5N5IY71)
  aldehydo-D-ribose 5-phosphate = D-ribulose 5-phosphate [RHEA:14657]

Sub-pathway: D-glyceraldehyde 3-phosphate and beta-D-fructose 6-phosphate from D-ribose 5-phosphate and D-xylulose 5-phosphate (non-oxidative stage)
Step 2 of 3: transaldolase (EC 2.2.1.2). Genes: fsa (FOT42_002695, A0A5N5IWN9)
  D-sedoheptulose 7-phosphate + D-glyceraldehyde 3-phosphate = D-erythrose 4-phosphate + beta-D-fructose 6-phosphate [RHEA:17053]

Sub-pathway: D-ribulose 5-phosphate from D-glucose 6-phosphate (oxidative stage)
Step 1 of 3: glucose-6-phosphate dehydrogenase (NADP(+)) (EC 1.1.1.49); glucose-6-phosphate dehydrogenase [NAD(P)(+)] (EC 1.1.1.363). Genes: zwf (FOT42_003300, A0A5N5J7L4)
  D-glucose 6-phosphate + NADP(+) = 6-phospho-D-glucono-1,5-lactone + NADPH + H(+) [RHEA:15841]
Step 2 of 3: 6-phosphogluconolactonase (EC 3.1.1.31). Genes: pgl (FOT42_003295, A0A5N5IWX3)
  6-phospho-D-glucono-1,5-lactone + H2O = 6-phospho-D-gluconate + H(+) [RHEA:12556]
Step 3 of 3: phosphogluconate dehydrogenase (NADP(+)-dependent, decarboxylating) (EC 1.1.1.44). Genes: gndA (FOT42_003305, A0A5N5J777)
  6-phospho-D-gluconate + NADP(+) = D-ribulose 5-phosphate + CO2 + NADPH [RHEA:10116]
